Purine nucleoside salvage in Lodderomyces parapsilosis CDC317

Class: Purine metabolism. Proteins placed by automatic annotation (unreviewed entries).

Member: purine-nucleoside phosphorylase (EC 2.4.2.1). Genes: CPAR2_103240 (G8B753)
  a purine D-ribonucleoside + phosphate = a purine nucleobase + alpha-D-ribose 1-phosphate [RHEA:19805]
